Methionine Metabolism in Dethiosulfatarculus sandiegensis SPR
Subsystem of EMBL GEMs Dethiosulfatarculus sandiegensis SPR, a genome-scale metabolic model of Dethiosulfatarculus sandiegensis SPR. It holds 18 reactions and 13 genes.
The model file names no subsystems; reactions are grouped by the subsystem or pathway that their identifiers have in BiGG, VMH, KEGG or MetaCyc, so a group may be only a fragment of its pathway.

1. Homoserine O trans acetylase (HSERTA), EC 2.3.1.31
   Acetyl-CoA + L-Homoserine <=> CoA + O Acetyl L homoserine  (cytosol)

2. O acetylhomoserine  thiol  lyase (AHSERL2), EC 2.5.1.49
   Hydrogen sulfide + O Acetyl L homoserine => Acetate + H+ + L-Homocysteine  (cytosol)
   Genes: WP_044352954.1 or WP_052515017.1

3. Adenosylhomocysteinase (AHCi), EC 3.3.1.1
   S-Adenosyl-L-homocysteine + H2O <=> Adenosine + L-Homocysteine  (cytosol)
   Genes: WP_044347377.1

4. Cystathionine beta synthase (CYSTS), EC 4.2.1.22
   L-Homocysteine + L-Serine => L-Cystathionine + H2O  (cytosol)
   Genes: WP_044348661.1

5. Cystathionine b-lyase (CYSTL), EC 4.4.1.8
   L-Cystathionine + H2O => L-Homocysteine + Ammonium + Pyruvate  (cytosol)
   Genes: WP_044352361.1 or WP_044352954.1

6. Homocysteine S-methyltransferase (HCYSMT), EC 2.1.1.10
   S-Adenosyl-L-methionine + L-Homocysteine => S-Adenosyl-L-homocysteine + H+ + L-Methionine  (cytosol)
   Genes: WP_044350142.1

7. Methionine adenosyltransferase (METAT), EC 2.5.1.6
   ATP + H2O + L-Methionine => S-Adenosyl-L-methionine + Phosphate + Diphosphate  (cytosol)
   Genes: WP_044352305.1 or WP_044352622.1

8. Methionine g lyase (METGL), EC 4.4.1.11
   H2O + L-Methionine => 2-Oxobutanoate + Ammonium + Methanethiol  (cytosol)
   Genes: WP_044352954.1

9. Methionine oxidation (spontaneous) (METOX1s)
   Hydrogen peroxide + L-Methionine => H2O + L-Methionine Sulfoxide  (cytosol)
   Genes: none (spontaneous)

10. L-methionine-S-oxide reductase (METSOXR1), EC 1.8.4.14
   L-Methionine Sulfoxide + Reduced thioredoxin => H2O + L-Methionine + Oxidized thioredoxin  (cytosol)
   Genes: WP_082464626.1 or (WP_044351751.1 and WP_082464626.1)

11. Methionine oxidation 2 (spontaneous) (METOX2s)
   Hydrogen peroxide + L-Methionine => H2O + L-methionine-R-sulfoxide  (cytosol)
   Genes: none (spontaneous)

12. L-methionine-R-sulfoxide reductase (METSOXR2), EC 1.8.4.14
   L-methionine-R-sulfoxide + Reduced thioredoxin => H2O + L-Methionine + Oxidized thioredoxin  (cytosol)
   Genes: WP_082464626.1

13. Methionine synthase (METS), EC 2.1.1.13
   5-Methyltetrahydrofolate + L-Homocysteine => H+ + L-Methionine + 5,6,7,8-Tetrahydrofolate  (cytosol)
   Genes: WP_044349371.1 or WP_044349700.1 or WP_044350142.1 or WP_082464602.1

14. Metb1 (METB1), EC 2.5.1.48
   L-Cysteine + O Acetyl L homoserine => Acetate + L-Cystathionine + H+  (cytosol)
   Genes: WP_044352954.1

15. Homoserine O-succinyltransferase (HSST), EC 2.3.1.46
   L-Homoserine + Succinyl-CoA => CoA + O-Succinyl-L-homoserine  (cytosol)

16. O-succinylhomoserine lyase (L-cysteine) (SHSL1), EC 2.5.1.48
   L-Cysteine + O-Succinyl-L-homoserine => L-Cystathionine + H+ + Succinate  (cytosol)
   Genes: WP_044352954.1

17. O-succinylhomoserine lyase (H2S) (SHSL2r), EC 2.5.1.48
   Hydrogen sulfide + O-Succinyl-L-homoserine => H+ + L-Homocysteine + Succinate  (cytosol)
   Genes: WP_044352954.1

18. O succinylhomoserine lyase  elimination   reversible (SHSL4r), EC 4.2.99.9
   H2O + O-Succinyl-L-homoserine => 2-Oxobutanoate + H+ + Ammonium + Succinate  (cytosol)
   Genes: WP_044352954.1